Organism: Rattus norvegicus (translated from human by orthology)
Evidence: text mining, prediction, high-throughput screens or automatic expansion of pathway diagrams; not curated as such by hand

Text-mined or predicted regulation:
- Transcription factors without a cited paper, each regulates transcription of [this gene product]: A0A0G2K7Q3, A6JIQ4, Fosl2, Gtf2b, Ikzf1, Maff, Mafg, Meis2, Nfe2l2, Pknox1, Q6MG87, Terf1, Terf2, Zfp318, Znf24 [ReMap, DoRothEA confidence D]; A0A8I5ZMQ8, A6KC47, E2f4, Egr1, Ets1, Fos, Foxa1, Gata3, Hnf4a, Mitf, Spi1, Tfap2c [PAZAR, DoRothEA confidence D]; A6K0R2 [HOCOMOCO, ReMap, DoRothEA confidence C]; Foxp1 [JASPAR, PAZAR, DoRothEA confidence C]

Target: A0A0G2K212
Identifier: A0A0G2K212